One subsystem of EMBL GEMs Rhodococcus triatomae BKS 15 14, a genome-scale metabolic model of Rhodococcus triatomae BKS 15 14: 9 reactions and 12 genes.
The model file names no subsystems; reactions are grouped by the subsystem or pathway that their identifiers have in BiGG, VMH, KEGG or MetaCyc, so a group may be only a fragment of its pathway.

1. BMNMSHS
   Mycothiol (reduced) + Bimane -> 2 H+ + Bimane conjugated mycothiol (mtb)  (cytosol)

2. Cys-1D-myo-inositol 2-deoxy-D-glucopyranoside synthase
   ATP + L-Cysteine + 1D-myo-inositol 2-deoxy-D-glucopyranoside -> AMP + 2 H+ + Diphosphate + Cys-1D-myo-inositol 2-deoxy-D-glucopyranoside  (cytosol)
   Genes: WP_007530902.1

3. CYTBD2
   2 H+ [cytosol] + Menaquinol 8 [cytosol] + 0.5 O2 [cytosol] -> H2O [cytosol] + Menaquinone 8 [cytosol] + 2 H+ [extracellular space]
   Genes: WP_007529936.1 and WP_007529938.1 and WP_007529939.1 and WP_007529941.1

4. MYCTR
   Nicotinamide adenine dinucleotide phosphate + 2 Mycothiol (reduced) <-> H+ + Nicotinamide adenine dinucleotide phosphate - reduced + Mycothiol (oxidized - dimer)  (cytosol)
   Genes: WP_007536673.1

5. MYCTR2
   Oxidized glutathione + 2 Mycothiol (reduced) <-> 2 Reduced glutathione + Mycothiol (oxidized - dimer)  (cytosol)
   Genes: WP_007536673.1

6. Peroxidase (multiple substrates), EC 1.11.1.7
   Hydrogen peroxide + Methanol -> Formaldehyde + 2 H2O  (cytosol)
   Genes: WP_043806863.1

7. Aldehyde dehydrogenase  formaldehyde  NAD, EC 1.2.1.46
   Formaldehyde + H2O + Nicotinamide adenine dinucleotide -> Formate + 2 H+ + Nicotinamide adenine dinucleotide - reduced  (cytosol)
   Genes: WP_007531806.1 or WP_007532045.1 or WP_007534408.1 or WP_043808793.1

8. FORMCOAL
   ATP + Coenzyme A + Formate -> AMP + Formyl-CoA + Diphosphate  (cytosol)

9. Formyl coa hydrolase, EC 3.1.2.10
   Formyl-CoA + H2O -> Coenzyme A + Formate + H+  (cytosol)
   Genes: WP_007535707.1

Subsystem: Redox Metabolism